Organism: Xenopus tropicalis

Ligands in cell-cell communication lists:
1. cntn1: listed by ConnectomeDB2025; inferred from the human pair; PMID 27017186, 31501903
2. cntnap1: listed by ConnectomeDB2025; inferred from the human pair; PMID 11839274
3. nrcam: listed by ConnectomeDB2025; inferred from the human pair; PMID 11728309

Receptor: nfasc